Cobalamine/B12 biosynthesis in Pyramidobacter piscolens CE91-St28

Genome GCF_022846135.1 (Synergistota); 18 of 24 orthologous groups present.

- CysG, Uroporphyrinogen-III C-methyltransferase (COG0007; EC 2.1.1.107): MWL86_RS06130 (WP_244389492.1, 483 aa)
  uroporphyrinogen III + 2 S-adenosyl-L-methionine = precorrin-2 + 2 S-adenosyl-L-homocysteine + H(+)
- CobF, Precorrin-2 methylase (COG2243; EC 2.1.1.130): MWL86_RS06080 (WP_009164994.1, 229 aa)
  precorrin-2 + S-adenosyl-L-methionine = precorrin-3A + S-adenosyl-L-homocysteine + H(+)
- CobJ, Precorrin-3B methylase (COG1010; EC 2.1.1.131): MWL86_RS06115 (WP_009165684.1, 240 aa)
  precorrin-3B + S-adenosyl-L-methionine = precorrin-4 + S-adenosyl-L-homocysteine + 3 H(+)
- CobM, Precorrin-4 methylase (COG2875; EC 2.1.1.133;EC 2.1.1.271): MWL86_RS06105 (WP_009165682.1, 251 aa)
  precorrin-4 + S-adenosyl-L-methionine = precorrin-5 + S-adenosyl-L-homocysteine; Co-precorrin-4 + S-adenosyl-L-methionine = Co-precorrin-5A + S-adenosyl-L-homocysteine + H(+)
- CobK, Precorrin-6x reductase (COG2099; EC 1.3.1.54): MWL86_RS06120 (WP_009165685.1, 407 aa)
  precorrin-6B + NADP(+) = precorrin-6A + NADPH + 2 H(+)
- CobL, Precorrin-6B methylase 1 (COG2241; EC 2.1.1.132): MWL86_RS06100 (WP_244389490.1, 409 aa)
  precorrin-6B + 2 S-adenosyl-L-methionine = precorrin-8X + 2 S-adenosyl-L-homocysteine + CO2 + 3 H(+)
- CobL, Precorrin-6B methylase 2 (COG2242; EC 2.1.1.132): MWL86_RS06100 (WP_244389490.1, 409 aa)
  precorrin-6B + 2 S-adenosyl-L-methionine = precorrin-8X + 2 S-adenosyl-L-homocysteine + CO2 + 3 H(+)
- CobH, Precorrin-8X methylmutase CbiC/CobH (COG2082; EC 5.4.99.61): MWL86_RS06090 (WP_050768881.1, 193 aa)
  precorrin-8X + 3 H(+) = hydrogenobyrinate
- CobB, Cobyrinic acid a,c-diamide synthase (COG1797; EC 6.3.5.9;EC6.3.5.11): MWL86_RS06140 (WP_244389493.1, 459 aa)
  hydrogenobyrinate + 2 L-glutamine + 2 ATP + 2 H2O = hydrogenobyrinate a,c-diamide + 2 L-glutamate + 2 ADP + 2 phosphate + 2 H(+); cob(II)yrinate + 2 L-glutamine + 2 ATP + 2 H2O = cob(II)yrinate a,c diamide + 2 L-glutamate + 2 ADP + 2 phosphate + 2 H(+)
- BtuR, ATP:corrinoid adenosyltransferase (COG2109; EC 2.5.1.17): MWL86_RS05570 (WP_244389423.1, 180 aa)
  (1) 2 cob(II)alamin + reduced [electron-transfer flavoprotein] + 2 ATP = 2 adenosylcob(III)alamin + 2 triphosphate + oxidized [electron-transfer flavoprotein] + 3 H(+). (2) 2 cob(II)yrinate a,c diamide + reduced [electron-transfer flavoprotein] + 2 ATP = 2 adenosylcob(III)yrinate a,c-diamide + 2 triphosphate + oxidized [electron-transfer flavoprotein] + 3 H(+)
- CobQ, Cobyric acid synthase (COG1492; EC 6.3.5.10): MWL86_RS00285 (WP_009164080.1, 496 aa)
  adenosylcob(III)yrinate a,c-diamide + 4 L-glutamine + 4 ATP + 4 H2O = adenosylcob(III)yrate + 4 L-glutamate + 4 ADP + 4 phosphate + 4 H(+)
- CbiB, Cobalamin biosynthesis protein CobD/CbiB (COG1270; EC 6.3.1.10): MWL86_RS01305 (WP_009166088.1, 324 aa)
  (1) (R)-1-aminopropan-2-yl phosphate + adenosylcob(III)yrate + ATP = adenosylcob(III)inamide phosphate + ADP + phosphate + H(+). (2) (R)-1-aminopropan-2-ol + adenosylcob(III)yrate + ATP = adenosylcob(III)inamide + ADP + phosphate + H(+)
- CobU, Adenosyl cobinamide kinase/adenosyl cobinamide phosphate guanylyltransferase (COG2087; EC 2.7.7.62;EC 2.7.1.156): MWL86_RS01320 (WP_009166085.1, 173 aa), MWL86_RS10590 (WP_244388601.1, 179 aa)
  adenosylcob(III)inamide phosphate + GTP + H(+) = adenosylcob(III)inamide-GDP + diphosphate; (1) adenosylcob(III)inamide + GTP = adenosylcob(III)inamide phosphate + GDP + H(+). (2) adenosylcob(III)inamide + ATP = adenosylcob(III)inamide phosphate + ADP + H(+)
- CobS, Cobalamin synthase CobS (adenosylcobinamide-GDP ribazoletransferase) (COG0368; EC 2.7.8.26): MWL86_RS01315 (WP_009166086.1, 262 aa)
  (1) alpha-ribazole + adenosylcob(III)inamide-GDP = adenosylcob(III)alamin + GMP + H(+). (2) alpha-ribazole 5'-phosphate + adenosylcob(III)inamide-GDP = adenosylcob(III)alamin 5'-phosphate + GMP + H(+)
- CbiK, Cobalamin biosynthesis protein CbiK, Co2+ chelatase (COG4822; EC 4.99.1.3): MWL86_RS06060 (WP_050768883.1, 302 aa)
  (1) Co-sirohydrochlorin + 2 H(+) = sirohydrochlorin + Co(2+). (2) Co-precorrin-2 + 3 H(+) = precorrin-2 + Co(2+)
- CbiG, Cobalt-precorrin 5A hydrolase (COG2073; EC 3.7.1.12): MWL86_RS06110 (WP_009165683.1, 333 aa)
  Co-precorrin-5A + H2O = Co-precorrin-5B + acetaldehyde + H(+)
- CbiD, Cobalt-precorrin-5B methyltransferase (COG1903; EC 2.1.1.195): MWL86_RS06095 (WP_244389489.1, 366 aa)
  Co-precorrin-5B + S-adenosyl-L-methionine = Co-precorrin-6A + S-adenosyl-L-homocysteine
- CobT, NaMN:DMB phosphoribosyltransferase (COG2038; EC 2.4.2.21): MWL86_RS01330 (WP_244388958.1, 353 aa)
  5,6-dimethylbenzimidazole + nicotinate beta-D-ribonucleotide = alpha-ribazole 5'-phosphate + nicotinate + H(+)
Not found in this genome: CobN (COG1429), CobT2 (COG4547), PduO (COG2096), CobY (COG2266), SirB (COG2138), CbiZ (COG1865)
